# ABC transporters - Metamycoplasma salivarium
KEGG pathway msai02010
Organism: Metamycoplasma salivarium (Prokaryotes > Bacteria > Mycoplasmatota > Metamycoplasma)
The steps and any description are KEGG's general ones. This genome's genes are matched to them by orthology.
Class: Environmental Information Processing > Membrane transport

The ATP-binding cassette (ABC) transporters form one of the largest known protein families, and are widespread in bacteria, archaea, and eukaryotes. They couple ATP hydrolysis to active transport of a wide variety of substrates such as ions, sugars, lipids, sterols, peptides, proteins, and drugs. The structure of a prokaryotic ABC transporter usually consists of three components; typically two integral membrane proteins each having six transmembrane segments, two peripheral proteins that bind and hydrolyze ATP, and a periplasmic (or lipoprotein) substrate-binding protein. Many of the genes for the three components form operons as in fact observed in many bacterial and archaeal genomes. On the other hand, in a typical eukaryotic ABC transporter, the membrane spanning protein and the ATP-binding protein are fused, forming a multi-domain protein with the membrane-spanning domain (MSD) and the nucleotide-binding domain (NBD).

Interactions and regulation (reference wiring, genes placed by orthology)
* Orthophosphoric monoester is linked to the complex of phnC/metN + phnE_2/NCTC10113_01397 [phnE] + NCTC10113_01250 [phnD]/NCTC10113_01398 [phnD] (relation type not given).
* Spermidine/Putrescine is linked to the complex of potA_2 + potB_3 + NCTC10113_01307 [potC] + NCTC10113_01304 [potD]/NCTC10113_01308 [potD] (relation type not given).
* Maltose/Maltodextrin is linked to NCTC10113_01492 [msmX] (relation type not given).
* Galactose oligosaccharide/Cyclomaltodextrin/Maltodextrin is linked to NCTC10113_01492 [msmX] (relation type not given).
* Melibiose/Raffinose/Isomaltotriose is linked to NCTC10113_01492 [msmX] (relation type not given).
* Mannitol/D-Sorbitol is linked to NCTC10113_01492 [msmX] (relation type not given).
* Sucrose/Maltose/alpha,alpha-Trehalose is linked to NCTC10113_01492 [msmX] (relation type not given).
* Oligopeptide is linked to the complex of pstB_4 + dppD_oppD + gsiD_3/gsiD_4 + oppB_3/oppB_4 (relation type not given).
* Cellobiose is linked to NCTC10113_01492 [msmX] (relation type not given).
* alpha-1,5-L-Arabinobiose/alpha-1,5-L-Arabinotriose/alpha-1,5-L-Arabinotetraose is linked to NCTC10113_01492 [msmX] (relation type not given).
* Chitobiose is linked to NCTC10113_01492 [msmX] (relation type not given).
* D-Glucose/D-Mannose is linked to NCTC10113_01492 [msmX] (relation type not given).
* Adenosine/Inosine/Uridine is linked to the complex of NCTC10113_01229 [bmpA] + NCTC10113_01226 [nupC] + mglA + NCTC10113_01227 [nupB] (relation type not given).
* Biotin is linked to the complex of ecfT_2 + cbiO_2 + ecfA2_2 (relation type not given).

Genes
* phnC (NCTC10113_01251): ABC transporter ATP-binding protein [K02041; EC 7.3.2.2]
* metN (NCTC10113_01403): ABC transporter ATP-binding protein [K02041; EC 7.3.2.2]
* phnE_2 (NCTC10113_01252): Phosphate-import permease protein phnE [K02042]
* NCTC10113_01397: ABC-type phosphate/phosphonate transport system, permease component [K02042]
* NCTC10113_01250: ABC transporter, phosphonate, periplasmic substrate-binding protein [K02044]
* NCTC10113_01398: High affinity transport system protein p37 precursor [K02044]
* NCTC10113_01229: Basic membrane protein [K07335]
* NCTC10113_01492: sugar ABC transporter, ATP-binding protein [K10112; EC 7.5.2.-]
* pstB_4 (NCTC10113_00975): phosphate ABC transporter ATP-binding protein [K10823]
* NCTC10113_01304: Uncharacterised protein [K11069]
* NCTC10113_01308: Uncharacterised protein [K11069]
* NCTC10113_01307: spermidine/putrescine ABC transporter membrane protein [K11070]
* potB_3 (NCTC10113_01306): polyamine (spermidine/putrescine) ABC transporter permease [K11071]
* potA_2 (NCTC10113_01305): sugar ABC transporter, ATP-binding protein [K11072; EC 7.6.2.11]
* oppB_3 (NCTC10113_00972): oligopeptide transport system permease protein(OppB) [K15581]
* oppB_4 (NCTC10113_01384): oligopeptide ABC transporter permease [K15581]
* gsiD_3 (NCTC10113_00973): ABC-type dipeptide/oligopeptide/nickel transport system permease protein (DppC/OppC) domain protein [K15582]
* gsiD_4 (NCTC10113_01383): Glutathione transport system permease protein gsiD [K15582]
* dppD_oppD (NCTC10113_00974): ABC-type dipeptide/oligopeptide/nickel transport system ATP-binding protein (DppD/OppD) [K15583]
* ecfT_2 (NCTC10113_00989): Energy-coupling factor transporter transmembrane protein EcfT [K16785]
* cbiO_2 (NCTC10113_00987): cobalt transporter ATP-binding subunit [K16786; EC 7.-.-.-]
* ecfA2_2 (NCTC10113_00988): ABC transporter ATP-binding protein [K16787; EC 7.-.-.-]
* mldB1_3 (NCTC10113_01466): ABC-type multidrug/protein/lipid transport system ATPase component [K18887]
* mldB1_4 (NCTC10113_01467): ABC-type multidrug/protein/lipid transport system ATPase component [K18888]
* NCTC10113_01227: ABC-type uncharacterized transport system, permease component [K23535]
* NCTC10113_01226: ABC-type uncharacterized transport system, permease component [K23536]
* mglA (NCTC10113_01228): simple sugar ABC transporter ATP-binding protein,P59-like protein [K23537]
